Phosphatidylethanolamine biosynthesis in Aquisalimonas asiatica

Class: Phospholipid metabolism. Proteins placed by automatic annotation (unreviewed entries).

Sub-pathway: phosphatidylethanolamine from CDP-diacylglycerol
Step 2 of 2: phosphatidylserine decarboxylase (EC 4.1.1.65). Genes: psd (SAMN04488052_102159, A0A1H8RPA3)
  a 1,2-diacyl-sn-glycero-3-phospho-L-serine + H(+) = a 1,2-diacyl-sn-glycero-3-phosphoethanolamine + CO2 [RHEA:20828]
